superpathway of L-phenylalanine biosynthesis

Organism: Bifidobacterium breve 689b
Source: Bifidobacterium_breve_689b_PGDB PathoLogic 1.0 (computationally predicted pathway/genome database)

Reactions in order:
[3-dehydroquinate biosynthesis I]
1. phosphoenolpyruvate + D-erythrose 4-phosphate + H2O => 3-deoxy-D-arabino-heptulosonate 7-phosphate + phosphate (EC 2.5.1.54; DAHPSYN-RXN)
   enzyme: Phospho-2-dehydro-3-deoxyheptonate aldolase, Phe-sensitive, encoded by aroG_2 (KFKCNJGC_01761), aroG_1 (KFKCNJGC_01760)
2. 3-deoxy-D-arabino-heptulosonate 7-phosphate => 3-dehydroquinate + phosphate (EC 4.2.3.4; 3-DEHYDROQUINATE-SYNTHASE-RXN)
   enzyme: 3-dehydroquinate synthase, encoded by aroB (KFKCNJGC_00931)
[chorismate biosynthesis from 3-dehydroquinate]
3. 3-dehydroquinate => H2O + 3-dehydroshikimate (EC 4.2.1.10; 3-DEHYDROQUINATE-DEHYDRATASE-RXN)
   enzyme: 3-dehydroquinate dehydratase, encoded by aroQ (KFKCNJGC_00932)
4. H+ + 3-dehydroshikimate + NADPH => shikimate + NADP+ (EC 1.1.1.25; SHIKIMATE-5-DEHYDROGENASE-RXN)
   enzyme: Shikimate dehydrogenase (NADP(+)), encoded by aroE (KFKCNJGC_01022)
5. shikimate + ATP => H+ + shikimate 3-phosphate + ADP (EC 2.7.1.71; SHIKIMATE-KINASE-RXN)
   no enzyme is linked to this step in the database
6. shikimate 3-phosphate + phosphoenolpyruvate => 5-enolpyruvoyl-shikimate 3-phosphate + phosphate (EC 2.5.1.19; 2.5.1.19-RXN)
   enzyme: 3-phosphoshikimate 1-carboxyvinyltransferase, encoded by aroA (KFKCNJGC_00801)
7. 5-enolpyruvoyl-shikimate 3-phosphate => phosphate + chorismate (EC 4.2.3.5; CHORISMATE-SYNTHASE-RXN)
   enzyme: Chorismate synthase, encoded by aroC (KFKCNJGC_00930)
[L-phenylalanine biosynthesis I]
8. chorismate => prephenate (EC 5.4.99.5; CHORISMATEMUT-RXN)
   no enzyme is linked to this step in the database
9. H+ + prephenate => 3-phenyl-2-oxopropanoate + H2O + CO2 (EC 4.2.1.51; PREPHENATEDEHYDRAT-RXN)
   enzyme: Prephenate dehydratase, encoded by pheA (KFKCNJGC_01259)
10. 3-phenyl-2-oxopropanoate + L-glutamate <=> L-phenylalanine + 2-oxoglutarate (EC 2.6.1.1, 2.6.1.57, 2.6.1.27; RXN-10814)
   enzyme: Aspartate aminotransferase, encoded by KFKCNJGC_01798, aspC (KFKCNJGC_01510)

Genes (10): aroG_2, aroG_1, aroB, aroQ, aroE, aroA, aroC, pheA, KFKCNJGC_01798, aspC

Identifier: PWY-6628
Pathway class: L-phenylalanine Biosynthesis
Sub-pathways: L-phenylalanine biosynthesis I; chorismate biosynthesis I
Linked pathways: D-erythrose 4-phosphate -> pentose phosphate pathway (non-oxidative branch) I
Evidence: computational
